AGORA2 Enterobacter lignolyticus SCF1: Pentose phosphate pathway
Organism: Enterobacter lignolyticus SCF1
28 reactions and 33 genes.

1. 5-dehydro-D-gluconate reductase, EC 1.1.1.69
   5-Dehydro-D-gluconate + H+ + NADPH ⇌ D-gluconate + NADP+  (cytosol)
   Genes: ENTCL_RS18385

2. D-Glucono-1,5-lactone lactonohydrolase, EC 3.1.1.17
   Gluconolactone + H2O ⇌ D-gluconate + H+  (cytosol)
   Genes: ENTCL_RS00825

3. gluconokinase, EC 2.7.1.12
   ATP + D-gluconate → 6-Phospho-D-gluconate + ADP + H+  (cytosol)
   Genes: ENTCL_RS18390 or ENTCL_RS01525

4. 6-phosphogluconate dehydratase, EC 4.2.1.12
   6-Phospho-D-gluconate → 2-Dehydro-3-deoxy-D-gluconate 6-phosphate + H2O  (cytosol)
   Genes: 701347.4.1961_2.peg

5. 2-dehydro-3-deoxy-D-gluconate-6-phosphate, EC 4.1.2.14
   2-Dehydro-3-deoxy-D-gluconate 6-phosphate ⇌ Glyceraldehyde 3-phosphate + Pyruvate  (cytosol)
   Genes: 701347.4.1962_1.peg

6. 2-Deoxy-D-ribose-5-phosphate acetaldehyde-lyase, EC 4.1.2.4
   2-deoxy-D-ribose 5-phosphate(2-) ⇌ Acetaldehyde + Glyceraldehyde 3-phosphate  (cytosol)
   Genes: ENTCL_RS18730

7. Transaldolase, EC 2.2.1.2
   Glyceraldehyde 3-phosphate + Sedoheptulose 7-phosphate ⇌ D-Erythrose 4-phosphate + D-Fructose 6-phosphate  (cytosol)
   Genes: 701347.4.1320_41.peg or 701347.4.3786_41.peg or 701347.4.4373_41.peg

8. Sedoheptulose 1,7-bisphosphate D-glyceraldehyde-3-phosphate-lyase, EC 4.1.2.13
   Sedoheptulose 1,7-bisphosphate ⇌ Dihydroxyacetone phosphate + D-Erythrose 4-phosphate  (cytosol)
   Genes: ENTCL_RS04145 or ENTCL_RS07980

9. Transketolase, EC 2.2.1.1
   D-Erythrose 4-phosphate + D-xylulose 5-phosphate(2-) ⇌ D-Fructose 6-phosphate + Glyceraldehyde 3-phosphate  (cytosol)
   Genes: 701347.4.1319_42.peg or 701347.4.1451_44.peg or 701347.4.1452_43.peg or 701347.4.2937_44.peg or 701347.4.2938_43.peg or 701347.4.840_42.peg

10. Transketolase, EC 2.2.1.1
   alpha-D-Ribose 5-phosphate + D-xylulose 5-phosphate(2-) ⇌ Glyceraldehyde 3-phosphate + Sedoheptulose 7-phosphate  (cytosol)
   Genes: 701347.4.1319_42.peg or 701347.4.1451_44.peg or 701347.4.1452_43.peg or 701347.4.2937_44.peg or 701347.4.2938_43.peg or 701347.4.840_42.peg

11. ATPSedoheptulose 7-phosphate 1-phosphotransferase, EC 2.7.1.11
   ATP + Sedoheptulose 7-phosphate → ADP + H+ + Sedoheptulose 1,7-bisphosphate  (cytosol)
   Genes: ENTCL_RS21800

12. Phosphogluconate Dehydrogenase, EC 1.1.1.351, 1.1.1.44
   6-Phospho-D-gluconate + NADP+ → CO2 + NADPH + D-ribulose 5-phosphate(2-)  (cytosol)
   Genes: 701347.4.1689_18.peg

13. Ribulose 5-Phosphate 3-Epimerase, EC 5.1.3.1
   D-ribulose 5-phosphate(2-) ⇌ D-xylulose 5-phosphate(2-)  (cytosol)
   Genes: ENTCL_RS17300 or ENTCL_RS01745

14. Ribose-5-Phosphate Isomerase, EC 5.3.1.6
   alpha-D-Ribose 5-phosphate ⇌ D-ribulose 5-phosphate(2-)  (cytosol)
   Genes: 701347.4.860_39.peg

15. Deoxyribokinase, EC 2.7.1.15
   ATP + 2-deoxy-D-ribose → 2-deoxy-D-ribose 5-phosphate(2-) + ADP + H+  (cytosol)
   Genes: ENTCL_RS00155 or ENTCL_RS22090

16. 2-Deoxy-D-Ribose 1-Phosphate 1, 5-Phosphomutase Ec:5.4.2.7
   2-Deoxy-D-ribose 1-phosphate ⇌ 2-deoxy-D-ribose 5-phosphate(2-)  (cytosol)
   Genes: ENTCL_RS18720

17. beta-D-Glucose-6-phosphateNADP+ 1-oxoreductase, EC 1.1.1.49
   beta-D-glucose 6-phosphate + NADP+ ⇌ 6-phospho-D-glucono-1,5-lactone + H+ + NADPH  (cytosol)
   Genes: 701347.4.1960_46.peg

18. 6-Phosphogluconolactonase, EC 3.1.1.31
   6-phospho-D-glucono-1,5-lactone + H2O → 6-Phospho-D-gluconate + H+  (cytosol)
   Genes: 701347.4.3114_32.peg

19. glucose 6-phosphate dehydrogenase
   D-Glucose 6-phosphate + NADP+ → 6-phospho-D-glucono-1,5-lactone + H+ + NADPH  (cytosol)
   Genes: 701347.4.1960_46.peg

20. Glucose dehydrogenase (ubiquinone-8 as acceptor), periplasmatic
   D-glucose [periplasm] + H2O [periplasm] + Ubiquinone-8 [cytosol] → D-gluconate [periplasm] + H+ [periplasm] + Ubiquinol-8 [cytosol]

21. beta-D-Glucose:quinone 1-oxoreductase (menaquinone)
   beta D-glucose + Menaquinone 8 ⇌ Gluconolactone + Menaquinol 8  (cytosol)
   Genes: 701347.4.3670_17.peg

22. beta-D-Glucose:quinone 1-oxoreductase (ubiquinone), irreversible
   beta D-glucose + Ubiquinone-8 → Gluconolactone + Ubiquinol-8  (cytosol)
   Genes: 701347.4.3670_17.peg

23. Phosphopentomutase, EC 5.4.2.-, 5.4.2.2, 5.4.2.7
   alpha-D-Ribose 1-phosphate ⇌ alpha-D-Ribose 5-phosphate  (cytosol)
   Genes: ENTCL_RS18720

24. Phosphoribosylpyrophosphate Synthetase, EC 2.7.6.1
   ATP + alpha-D-Ribose 5-phosphate ⇌ AMP + H+ + 5-Phospho-alpha-D-ribose 1-diphosphate  (cytosol)
   Genes: ENTCL_RS10185

25. Ribokinase, EC 2.7.1.15
   ATP + D-ribose → ADP + H+ + alpha-D-Ribose 5-phosphate  (cytosol)
   Genes: ENTCL_RS22090 or ENTCL_RS00155

26. D-Ribulokinase, EC 2.7.1.47
   ATP + D-ribulose → ADP + H+ + D-ribulose 5-phosphate(2-)  (cytosol)
   Genes: ENTCL_RS18290 or ENTCL_RS05985

27. L-ribulokinase (L-ribulose), EC 2.7.1.16
   ATP + L-Ribulose → ADP + H+ + L-Ribulose 5-phosphate  (cytosol)
   Genes: ENTCL_RS18290

28. Xylulokinase, EC 2.7.1.17
   ATP + D-xylulose → ADP + H+ + D-xylulose 5-phosphate(2-)  (cytosol)
   Genes: ENTCL_RS00895

Genes: ENTCL_RS18385, ENTCL_RS00155, ENTCL_RS22090, ENTCL_RS18730, 701347.4.1962_1.peg, 701347.4.1961_2.peg, ENTCL_RS04145, ENTCL_RS07980, ENTCL_RS00825, 701347.4.1960_46.peg, 701347.4.1689_18.peg, ENTCL_RS18390, ENTCL_RS01525, 701347.4.3670_17.peg, ENTCL_RS21800, 701347.4.3114_32.peg, ENTCL_RS18720, ENTCL_RS10185, ENTCL_RS18290, ENTCL_RS05985, ENTCL_RS17300, ENTCL_RS01745, 701347.4.860_39.peg, 701347.4.1320_41.peg, 701347.4.3786_41.peg, 701347.4.4373_41.peg, 701347.4.1319_42.peg, 701347.4.1451_44.peg, 701347.4.1452_43.peg, 701347.4.2937_44.peg, 701347.4.2938_43.peg, 701347.4.840_42.peg, ENTCL_RS00895